Central Metabolism in Croceicoccus pelagius Ery9
Subsystem of EMBL GEMs Croceicoccus pelagius Ery9, a genome-scale metabolic model of Croceicoccus pelagius Ery9. It holds 4 reactions and 6 genes.
The model file names no subsystems; reactions are grouped by the subsystem or pathway that their identifiers have in BiGG, VMH, KEGG or MetaCyc, so a group may be only a fragment of its pathway.

1. Glycerol-3-phosphate dehydrogenase (FAD), EC 1.1.99.5
   FAD + Glycerol 3-phosphate => Dihydroxyacetone phosphate + FADH2  (cytosol)
   Genes: WP_066762891.1

2. Inositol 2-dehydrogenase, EC 1.1.1.18
   Myo-Inositol + NAD+ => H+ + NADH + 2-Inosose  (cytosol)
   Genes: WP_066762593.1

3. 3-oxoacid CoA-transferase (Succinyl-CoA: acetoacetate), EC 2.8.3.5
   Acetoacetate + Succinyl-CoA => Acetoacetyl-CoA + Succinate  (cytosol)
   Genes: WP_066764862.1 or (WP_066764858.1 and WP_066764862.1)

4. Pyruvate,phosphate dikinase., EC 2.7.9.1
   ATP + Phosphate + Pyruvate => AMP + H+ + Phosphoenolpyruvate + Diphosphate  (cytosol)
   Genes: WP_066761637.1 or WP_066762438.1

Genes: WP_066762891.1, WP_066762593.1, WP_066764862.1, WP_066764858.1, WP_066761637.1, WP_066762438.1